Nucleotide excision repair - Azospirillum oryzae
KEGG pathway aoz03420
Organism: Azospirillum oryzae (Prokaryotes > Bacteria > Alphaproteobacteria > Azospirillum)
Projected from a reference pathway through KEGG orthologs, so not all of it need apply to this organism.
Only part of this genome's gene assignments is listed here.
Class: Genetic Information Processing > Replication and repair

Genes
* ligA (HUE56_14190): NAD-dependent DNA ligase LigA [K01972; EC 6.5.1.2]
* polA (HUE56_03715): DNA polymerase I [K02335; EC 2.7.7.7]
* HUE56_14580: UvrD-helicase domain-containing protein [K03657; EC 5.6.2.4]
* HUE56_26435: ATP-dependent helicase [K03657; EC 5.6.2.4]
* HUE56_28050: ATP-dependent helicase [K03657; EC 5.6.2.4]
* uvrA (HUE56_17210): excinuclease ABC subunit UvrA [K03701]
* uvrB (HUE56_16630): excinuclease ABC subunit UvrB [K03702]
* uvrC (HUE56_16785): excinuclease ABC subunit UvrC [K03703]
* uvrC (HUE56_22945): excinuclease ABC subunit UvrC [K03703]
* mfd (HUE56_16185): transcription-repair coupling factor [K03723; EC 5.6.2.4]
* HUE56_24750: DEAD/DEAH box helicase [K03723; EC 5.6.2.4]
